# Phytohormone action > auxin > perception and signal transduction > transcriptional repressor (IAA/AUX)

Organism: Solanum tuberosum
Source: MapMan bin assignment (PLAZA 5.0)

Genes assigned to this bin (24):
- LOC102577929 (auxin-responsive protein IAA27)
- LOC102578779 (auxin-induced protein 22D-like)
- LOC102581585 (auxin-responsive protein IAA13)
- LOC102583661 (auxin-responsive protein IAA20-like)
- LOC102585218 (auxin-responsive protein IAA26)
- LOC102585970 (auxin-responsive protein IAA13)
- LOC102586390 (auxin-responsive protein IAA4-like)
- LOC102587488 (auxin-responsive protein IAA3-like)
- LOC102587812 (auxin-responsive protein IAA16-like)
- LOC102590668 (auxin-induced protein 22D-like)
- LOC102591186 (auxin-responsive protein IAA13-like)
- LOC102592864 (auxin-responsive protein IAA4-like)
- LOC102593208 (auxin-responsive protein IAA14-like)
- LOC102599338 (auxin-responsive protein IAA17)
- LOC102599665 (auxin-induced protein IAA6-like)
- LOC102602017 (auxin-responsive protein IAA29-like)
- PGSC0003DMG400002550
- PGSC0003DMG400006393
- PGSC0003DMG400013445
- PGSC0003DMG400016280
- PGSC0003DMG400016512
- PGSC0003DMG400020478
- PGSC0003DMG400043142
- PGSC0003DMG402019457

Identifier: 11.2.2.2
Parent bin: Phytohormone action > auxin > perception and signal transduction
